Ergosterol biosynthesis in Fonsecaea erecta

Class: Steroid metabolism. Proteins placed by automatic annotation (unreviewed entries).

Other members. Genes: AYL99_03660 (A0A178ZNU1)
